L-histidine biosynthesis in Actinocorallia herbida

Class: Amino-acid biosynthesis. Proteins placed by automatic annotation (unreviewed entries).

Sub-pathway: L-histidine from 5-phospho-alpha-D-ribose 1-diphosphate
Step 1 of 9: ATP phosphoribosyltransferase (EC 2.4.2.17). Genes: hisG (EDD29_1429, A0A3N1CRI2)
  1-(5-phospho-beta-D-ribosyl)-ATP + diphosphate = 5-phospho-alpha-D-ribose 1-diphosphate + ATP [RHEA:18473]
Step 3 of 9: phosphoribosyl-AMP cyclohydrolase (EC 3.5.4.19); phosphoribosyl-ATP diphosphatase (EC 3.6.1.31). Genes: hisI (EDD29_1513, A0A3N1CRQ2)
  1-(5-phospho-beta-D-ribosyl)-5'-AMP + H2O = 1-(5-phospho-beta-D-ribosyl)-5-[(5-phospho-beta-D-ribosylamino)methylideneamino]imidazole-4-carboxamide [RHEA:20049]
  1-(5-phospho-beta-D-ribosyl)-ATP + H2O = 1-(5-phospho-beta-D-ribosyl)-5'-AMP + diphosphate + H(+) [RHEA:22828]
Step 4 of 9: 1-(5-phosphoribosyl)-5-[(5-phosphoribosylamino)methylideneamino]imidazole-4-carboxamide isomerase (EC 5.3.1.16). Genes: hisA (EDD29_1504, A0A3N1CRP7)
  1-(5-phospho-beta-D-ribosyl)-5-[(5-phospho-beta-D-ribosylamino)methylideneamino]imidazole-4-carboxamide = 5-[(5-phospho-1-deoxy-D-ribulos-1-ylimino)methylamino]-1-(5-phospho-beta-D-ribosyl)imidazole-4-carboxamide [RHEA:15469]
Step 5 of 9: imidazole glycerol-phosphate synthase (EC 4.3.2.10). Genes: hisF (EDD29_1506, A0A3N1CS12)
  5-[(5-phospho-1-deoxy-D-ribulos-1-ylimino)methylamino]-1-(5-phospho-beta-D-ribosyl)imidazole-4-carboxamide + L-glutamine = D-erythro-1-(imidazol-4-yl)glycerol 3-phosphate + 5-amino-1-(5-phospho-beta-D-ribosyl)imidazole-4-carboxamide + L-glutamate + H(+) [RHEA:24793]
Step 5 of 9: imidazole glycerol-phosphate synthase (EC 4.3.2.10); glutaminase (EC 3.5.1.2). Genes: hisH (EDD29_1497, A0A3N1CRQ6)
  5-[(5-phospho-1-deoxy-D-ribulos-1-ylimino)methylamino]-1-(5-phospho-beta-D-ribosyl)imidazole-4-carboxamide + L-glutamine = D-erythro-1-(imidazol-4-yl)glycerol 3-phosphate + 5-amino-1-(5-phospho-beta-D-ribosyl)imidazole-4-carboxamide + L-glutamate + H(+) [RHEA:24793]
  L-glutamine + H2O = L-glutamate + NH4(+) [RHEA:15889]
Step 6 of 9: imidazoleglycerol-phosphate dehydratase (EC 4.2.1.19). Genes: hisB (EDD29_1495, A0A3N1CS04)
  D-erythro-1-(imidazol-4-yl)glycerol 3-phosphate = 3-(imidazol-4-yl)-2-oxopropyl phosphate + H2O [RHEA:11040]
Step 7 of 9: histidinol-phosphate transaminase (EC 2.6.1.9). Genes: hisC (EDD29_1494, A0A3N1CS37)
  L-histidinol phosphate + 2-oxoglutarate = 3-(imidazol-4-yl)-2-oxopropyl phosphate + L-glutamate [RHEA:23744]
Step 9 of 9: histidinol dehydrogenase (EC 1.1.1.23). Genes: hisD (EDD29_1493, A0A3N1CRN8)
  L-histidinol + 2 NAD(+) + H2O = L-histidine + 2 NADH + 3 H(+) [RHEA:20641]

Not placed at a step:
Other members. Genes: EDD29_2589 (A0A3N1CUZ9)
